One subsystem of EMBL GEMs Jannaschia aquimarina GSW M26, a genome-scale metabolic model of Jannaschia aquimarina GSW M26: 5 reactions and 5 genes.
The model file names no subsystems; reactions are grouped by the subsystem or pathway that their identifiers have in BiGG, VMH, KEGG or MetaCyc, so a group may be only a fragment of its pathway.

- CoA + H2O → 2 H+ + Pantetheine 4'-phosphate + Adenosine 3',5'-bisphosphate in the cytosol. Acyl Carrier Protein Synthase (EC 3.6.1.-), encoded by WP_084629484.1.
- 2 S-Adenosyl-L-methionine + Coproporphyrinogen III + 2 NADPH + 2 Ferredoxin (oxidized form 4:2) → 2 CO2 + 2 5'-Deoxyadenosine + 2 H+ + 2 L-Methionine + 2 NADP+ + Protoporphyrinogen IX + 2 Ferredoxin (reduced form 4:2) in the cytosol. Oxygen Independent coproporphyrinogen-III oxidase, encoded by WP_043920058.1.
- 3 Menaquinone 8 + Protoporphyrinogen IX → 3 Menaquinol 8 + Protoporphyrin in the cytosol. Protoporphyrinogen oxidase (anaerobic, menaquinone), encoded by WP_043917308.1.
- FADH2 + H+ + 5,10-Methylenetetrahydrofolate → 5-Methyltetrahydrofolate + FAD in the cytosol. 5,10-methylenetetrahydrofolate reductase (FADH2) (EC 1.7.99.5), encoded by WP_043920372.1.
- D-4'-Phosphopantothenate + CTP + L-Cysteine → N-((R)-4-Phosphopantothenoyl)-L-cysteine + CDP + H+ + Phosphate in the cytosol. Phosphopantothenate-cysteine ligase (EC 6.3.2.5), encoded by WP_043920440.1.

Genes: WP_084629484.1, WP_043920058.1, WP_043920372.1, WP_043920440.1, WP_043917308.1

Subsystem: Vitamins and Cofactor Biosynthesis